Organism: Niallia alba. Proteins placed by automatic annotation (unreviewed entries).

Sub-pathway: S-adenosylmethioninamine from S-adenosyl-L-methionine
Step 1 of 1: adenosylmethionine decarboxylase (EC 4.1.1.50). Genes: speD (HHU08_12675, A0A7Y0PMC9)
  S-adenosyl-L-methionine + H(+) = S-adenosyl 3-(methylsulfanyl)propylamine + CO2 [RHEA:15981]

Pathway: S-adenosylmethioninamine biosynthesis (amine and polyamine biosynthesis) in Niallia alba.
